MapMan bin: Cell wall organisation > hemicellulose > arabinogalactan > biosynthesis > beta-1,3-arabinofuranosyltransferase (RAY)
Species: Spirodela polyrhiza
Database: MapMan bin assignment (PLAZA 5.0)
Identifier: 21.2.5.1.4
Parent bin: Cell wall organisation > hemicellulose > arabinogalactan > biosynthesis

Genes assigned to this bin (1):
- Spipo13G0033900
